Organism: Paraburkholderia lacunae. Proteins placed by automatic annotation (unreviewed entries).

Member: preQ1 synthase (EC 1.7.1.13). Genes: queF (DLM46_04765, A0A370NFD0)
  7-aminomethyl-7-carbaguanine + 2 NADP(+) = 7-cyano-7-carbaguanine + 2 NADPH + 3 H(+) [RHEA:13409]
Member: tRNA-guanosine(34) preQ1 transglycosylase (EC 2.4.2.29). Genes: tgt (DLM46_21835, A0A370N4T7)
  7-aminomethyl-7-carbaguanine + guanosine(34) in tRNA = 7-aminomethyl-7-carbaguanosine(34) in tRNA + guanine [RHEA:24104]
Member: S-adenosylmethionine:tRNA ribosyltransferase-isomerase (EC 2.4.99.17). Genes: queA (DLM46_21840, A0A370N512)
  7-aminomethyl-7-carbaguanosine(34) in tRNA + S-adenosyl-L-methionine = epoxyqueuosine(34) in tRNA + adenine + L-methionine + 2 H(+) [RHEA:32155]
Member: epoxyqueuosine reductase (EC 1.17.99.6). Genes: queG (DLM46_01245, A0A370NFY8)
  epoxyqueuosine(34) in tRNA + AH2 = queuosine(34) in tRNA + A + H2O [RHEA:32159]

Pathway: tRNA-queuosine biosynthesis (trna modification) in Paraburkholderia lacunae.
